Organism: Cucumis sativus L.
Source: MapMan bin assignment (PLAZA 5.0)

Genes assigned to this bin (1):
- CsaV3_6G041210

MapMan bin: Cell cycle organisation > DNA replication > elongation > DNA polymerase delta complex > component POLD1
Identifier: 13.2.3.2.1
Parent bin: Cell cycle organisation > DNA replication > elongation > DNA polymerase delta complex
